Organism: Poseidonocella pacifica. Proteins placed by automatic annotation (unreviewed entries).

Sub-pathway: 7,8-dihydroneopterin triphosphate from GTP
Step 1 of 1: GTP cyclohydrolase I (EC 3.5.4.16). Genes: folE2 (SAMN05421688_0412, A0A1I0V913)
  GTP + H2O = 7,8-dihydroneopterin 3'-triphosphate + formate + H(+) [RHEA:17473]

Pathway: 7,8-dihydroneopterin triphosphate biosynthesis (cofactor biosynthesis) in Poseidonocella pacifica.
